A KEGG organism pathway
Organism: Corynebacterium tuberculostearicum (Prokaryotes > Bacteria > Actinomycetota > Corynebacterium)
Projected from a reference pathway through KEGG orthologs, so not all of it need apply to this organism.

Reactions:
  L-Tyrosine <=> 3-(4-Hydroxyphenyl)pyruvate. L-Tyrosine + 2-Oxoglutarate <=> 3-(4-Hydroxyphenyl)pyruvate + L-Glutamate (R00734, EC 2.6.1.9). Catalysed by histidinol-phosphate aminotransferase: I6I74_01135, hisC (I6I74_05955).
  3-Fumarylpyruvate => Pyruvate + Fumarate. 3-Fumarylpyruvate + H2O <=> Fumarate + Pyruvate (R01085, EC 3.7.1.5). Catalysed by acylpyruvate hydrolase: I6I74_09230.
  Succinate semialdehyde => Succinate. Succinate semialdehyde + NAD+ + H2O <=> Succinate + NADH + H+ (R00713, EC 1.2.1.16). Catalysed by succinate-semialdehyde dehydrogenase / glutarate-semialdehyde dehydrogenase: I6I74_04430, I6I74_04695.
  Succinate semialdehyde => Succinate. Succinate semialdehyde + NADP+ + H2O <=> Succinate + NADPH + H+ (R00714, EC 1.2.1.16, 1.2.1.79). Catalysed by succinate-semialdehyde dehydrogenase / glutarate-semialdehyde dehydrogenase: I6I74_04430, I6I74_04695.

This pathway is Tyrosine metabolism - Corynebacterium tuberculostearicum.
KEGG pathway ctub00350
Class: Metabolism > Amino acid metabolism
